AGORA2 Ruminococcus gnavus ATCC 29149: Glycerophospholipid metabolism (part 2 of 2)
Organism: Ruminococcus gnavus ATCC 29149
156 reactions and 21 genes.

reaction | equation | compartment | EC | gene rule | PMID
CLPNSI16: isohexadecanoyl-cardiolipin synthase | 2 Phosphatidylglycerol (14-methylpentadecanoyl, iso-C16) ⇌ cardiolipin (14-methyl-pentadecanoyl, iso-C16) + Glycerol | cytosol | 2.7.8.- | 411470.6.peg.1182 or 411470.6.peg.540 | -
CLPNSI17: isoheptadecanoyl-cardiolipin synthase | 2 Phosphatidylglycerol (15-methyl-hexadecanoyl, iso-C17) ⇌ cardiolipin (15-methyl-hexadecanoyl, iso-C17) + Glycerol | cytosol | 2.7.8.- | 411470.6.peg.1182 or 411470.6.peg.540 | -
GLYCDx: Glycerol dehydrogenase | Glycerol + NAD+ → glycerone + H+ + NADH | cytosol | 1.1.1.6 | 411470.6.peg.2455 or 411470.6.peg.2867 | -
GLYK: Glycerol Kinase | ATP + Glycerol → ADP + Glycerol 3-phosphate + H+ | cytosol | 2.7.1.30 | 411470.6.peg.2995 | -
G3PAT120: glycerol-3-phosphate acyltransferase (C12:0) | Dodecanoyl-ACP (n-C12:0ACP) + Glycerol 3-phosphate → 1-acyl-sn-glycerol 3-phosphate(2-) + acyl carrier protein | cytosol | 2.3.1.15 | (411470.6.peg.2492 and 411470.6.peg.2512) or (411470.6.peg.2512 and 411470.6.peg.2966) | -
AGPAT120: 1-tetradecanoyl-sn-glycerol 3-phosphate O-acyltransferase (n-C12:0) | 1-acyl-sn-glycerol 3-phosphate(2-) + Dodecanoyl-ACP (n-C12:0ACP) → acyl carrier protein + 1,2-didodecanoyl-sn-glycerol 3-phosphate | cytosol | 2.3.1.51 | 411470.6.peg.1167 or 411470.6.peg.736 | -
DASYN120: CDP-diacylglycerol synthetase (n-C12:0) | CTP + H+ + 1,2-didodecanoyl-sn-glycerol 3-phosphate → CDP-1,2-didodecanoylglycerol + Diphosphate | cytosol | 2.7.7.41 | 411470.6.peg.3150 | -
PGSA120: Phosphatidylglycerol synthase (n-C12:0) | CDP-1,2-didodecanoylglycerol + Glycerol 3-phosphate → CMP + H+ + Phosphatidylglycerophosphate (didodecanoyl, n-C12:0) | cytosol | 2.7.8.5 | 411470.6.peg.1671 or 411470.6.peg.2471 | -
PSSA120: Phosphatidylserine syntase (n-C12:0) | CDP-1,2-didodecanoylglycerol + L-serine → CMP + H+ + phosphatidylserine (didodecanoyl, n-C12:0) | cytosol | 2.7.8.8 | 411470.6.peg.3376 | -
PSD120: Phosphatidylserine decarboxylase (n-C12:0) | H+ + phosphatidylserine (didodecanoyl, n-C12:0) → CO2 + phosphatidylethanolamine (didodecanoyl, n-C12:0) | cytosol | 4.1.1.65 | 411470.6.peg.3377 | -
LPLIPAL1A120: Lysophospholipase L1 (2-acylglycerophosphotidate, n-C12:0) | 1-acyl-sn-glycerol 3-phosphate(2-) + H2O → laurate + Glycerol 3-phosphate + H+ | cytosol | 3.1.1.5 | 411470.6.peg.2732 | -
G3PAT140: glycerol-3-phosphate acyltransferase (C14:0) | Glycerol 3-phosphate + Myristoyl-ACP (n-C14:0ACP) → 1-tetradecanoyl-sn-glycerol 3-phosphate + acyl carrier protein | cytosol | 2.3.1.15 | (411470.6.peg.2492 and 411470.6.peg.2512) or (411470.6.peg.2512 and 411470.6.peg.2966) | -
AGPAT140: 1-tetradecanoyl-sn-glycerol 3-phosphate O-acyltransferase (n-C14:0) | 1-tetradecanoyl-sn-glycerol 3-phosphate + Myristoyl-ACP (n-C14:0ACP) → acyl carrier protein + 1,2-ditetradecanoyl-sn-glycerol 3-phosphate | cytosol | 2.3.1.51 | 411470.6.peg.1167 or 411470.6.peg.736 | -
LPLIPAL1A140: Lysophospholipase L1 (2-acylglycerophosphotidate, n-C14:0) | 1-tetradecanoyl-sn-glycerol 3-phosphate + H2O → Glycerol 3-phosphate + H+ + tetradecanoate (n-C14:0) | cytosol | 3.1.1.5 | 411470.6.peg.2732 | -
G3PAT141: glycerol-3-phosphate acyltransferase (C14:1) | Glycerol 3-phosphate + cis-tetradec-7-enoyl-[acyl-carrier protein] (n-C14:1) → 1-tetradec-7-enoyl-sn-glycerol 3-phosphate + acyl carrier protein | cytosol | 2.3.1.15 | (411470.6.peg.2492 and 411470.6.peg.2512) or (411470.6.peg.2512 and 411470.6.peg.2966) | -
AGPAT141: 1-tetradec-7-enoyl-sn-glycerol 3-phosphate O-acyltransferase (n-C14:1) | 1-tetradec-7-enoyl-sn-glycerol 3-phosphate + cis-tetradec-7-enoyl-[acyl-carrier protein] (n-C14:1) → acyl carrier protein + 1,2-ditetradec-7-enoyl-sn-glycerol 3-phosphate | cytosol | 2.3.1.51 | 411470.6.peg.1167 or 411470.6.peg.736 | -
DASYN141: CDP-diacylglycerol synthetase (n-C14:1) | CTP + H+ + 1,2-ditetradec-7-enoyl-sn-glycerol 3-phosphate → CDP-1,2-ditetradec-7-enoylglycerol + Diphosphate | cytosol | 2.7.7.41 | 411470.6.peg.3150 | -
PGSA141: Phosphatidylglycerol synthase (n-C14:1) | CDP-1,2-ditetradec-7-enoylglycerol + Glycerol 3-phosphate → CMP + H+ + Phosphatidylglycerophosphate (ditetradec-7-enoyl, n-C14:1) | cytosol | 2.7.8.5 | 411470.6.peg.1671 or 411470.6.peg.2471 | -
PSSA141: Phosphatidylserine syntase (n-C14:1) | CDP-1,2-ditetradec-7-enoylglycerol + L-serine → CMP + H+ + phosphatidylserine (ditetradec-7-enoyl, n-C14:1) | cytosol | 2.7.8.8 | 411470.6.peg.3376 | -
PSD141: Phosphatidylserine decarboxylase (n-C14:1) | H+ + phosphatidylserine (ditetradec-7-enoyl, n-C14:1) → CO2 + phosphatidylethanolamine (ditetradec-7-enoyl, n-C14:1) | cytosol | 4.1.1.65 | 411470.6.peg.3377 | -
LPLIPAL1A141: Lysophospholipase L1 (2-acylglycerophosphotidate, n-C14:1) | 1-tetradec-7-enoyl-sn-glycerol 3-phosphate + H2O → Glycerol 3-phosphate + H+ + tetradecenoate (n-C14:1) | cytosol | 3.1.1.5 | 411470.6.peg.2732 | -
G3PAT160: glycerol-3-phosphate acyltransferase (C16:0) | Glycerol 3-phosphate + Palmitoyl-ACP (n-C16:0ACP) → 1-hexadecanoyl-sn-glycerol 3-phosphate + acyl carrier protein | cytosol | 2.3.1.15 | (411470.6.peg.2492 and 411470.6.peg.2512) or (411470.6.peg.2512 and 411470.6.peg.2966) | -
AGPAT160: 1-hexadecanoyl-sn-glycerol 3-phosphate O-acyltransferase (n-C16:0) | 1-hexadecanoyl-sn-glycerol 3-phosphate + Palmitoyl-ACP (n-C16:0ACP) → acyl carrier protein + 1,2-dihexadecanoyl-sn-glycerol 3-phosphate | cytosol | 2.3.1.51 | 411470.6.peg.1167 or 411470.6.peg.736 | -
LPLIPAL1A160: Lysophospholipase L1 (2-acylglycerophosphotidate, n-C16:0) | 1-hexadecanoyl-sn-glycerol 3-phosphate + H2O → Glycerol 3-phosphate + H+ + Hexadecanoate (n-C16:0) | cytosol | 3.1.1.5 | 411470.6.peg.2732 | -
G3PAT161: glycerol-3-phosphate acyltransferase (C16:1) | Glycerol 3-phosphate + cis-hexadec-9-enoyl-[acyl-carrier protein] (n-C16:1) → 1-hexadec-9-enoyl-sn-glycerol 3-phosphate + acyl carrier protein | cytosol | 2.3.1.15 | (411470.6.peg.2492 and 411470.6.peg.2512) or (411470.6.peg.2512 and 411470.6.peg.2966) | -
AGPAT161: 1-hexadec-7-enoyl-sn-glycerol 3-phosphate O-acyltransferase (n-C16:1) | 1-hexadec-9-enoyl-sn-glycerol 3-phosphate + cis-hexadec-9-enoyl-[acyl-carrier protein] (n-C16:1) → acyl carrier protein + 1,2-dihexadec-9-enoyl-sn-glycerol 3-phosphate | cytosol | 2.3.1.51 | 411470.6.peg.1167 or 411470.6.peg.736 | -
DASYN161: CDP-diacylglycerol synthetase (n-C16:1) | CTP + H+ + 1,2-dihexadec-9-enoyl-sn-glycerol 3-phosphate → CDP-1,2-dihexadec-9-enoylglycerol + Diphosphate | cytosol | 2.7.7.41 | 411470.6.peg.3150 | -
PGSA161: Phosphatidylglycerol synthase (n-C16:1) | CDP-1,2-dihexadec-9-enoylglycerol + Glycerol 3-phosphate → CMP + H+ + Phosphatidylglycerophosphate (dihexadec-9-enoyl, n-C16:1) | cytosol | 2.7.8.5 | 411470.6.peg.1671 or 411470.6.peg.2471 | -
PSSA161: Phosphatidylserine syntase (n-C16:1) | CDP-1,2-dihexadec-9-enoylglycerol + L-serine → CMP + H+ + phosphatidylserine (dihexadec-9-enoyl, n-C16:1) | cytosol | 2.7.8.8 | 411470.6.peg.3376 | -
PSD161: Phosphatidylserine decarboxylase (n-C16:1) | H+ + phosphatidylserine (dihexadec-9-enoyl, n-C16:1) → CO2 + phosphatidylethanolamine (dihexadec-9enoyl, n-C16:1) | cytosol | 4.1.1.65 | 411470.6.peg.3377 | -
LPLIPAL1A161: Lysophospholipase L1 (2-acylglycerophosphotidate, n-C16:1) | 1-hexadec-9-enoyl-sn-glycerol 3-phosphate + H2O → Glycerol 3-phosphate + H+ + Hexadecenoate (n-C16:1) | cytosol | 3.1.1.5 | 411470.6.peg.2732 | -
G3PAT180: glycerol-3-phosphate acyltransferase (C18:0) | Glycerol 3-phosphate + Octadecanoyl-ACP (n-C18:0ACP) → 1-octadecanoyl-sn-glycerol 3-phosphate + acyl carrier protein | cytosol | 2.3.1.15 | (411470.6.peg.2492 and 411470.6.peg.2512) or (411470.6.peg.2512 and 411470.6.peg.2966) | -
AGPAT180: 1-octadecanoyl-sn-glycerol 3-phosphate O-acyltransferase (n-C18:0) | 1-octadecanoyl-sn-glycerol 3-phosphate + Octadecanoyl-ACP (n-C18:0ACP) → acyl carrier protein + 1,2-dioctadecanoyl-sn-glycerol 3-phosphate | cytosol | 2.3.1.51 | 411470.6.peg.1167 or 411470.6.peg.736 | -
LPLIPAL1A180: Lysophospholipase L1 (2-acylglycerophosphotidate, n-C18:0) | 1-octadecanoyl-sn-glycerol 3-phosphate + H2O → Glycerol 3-phosphate + H+ + octadecanoate (n-C18:0) | cytosol | 3.1.1.5 | 411470.6.peg.2732 | -
G3PAT181: glycerol-3-phosphate acyltransferase (C18:1) | Glycerol 3-phosphate + cis-octadec-11-enoyl-[acyl-carrier protein] (n-C18:1) → 1-octadec-11-enoyl-sn-glycerol 3-phosphate + acyl carrier protein | cytosol | 2.3.1.15 | (411470.6.peg.2492 and 411470.6.peg.2512) or (411470.6.peg.2512 and 411470.6.peg.2966) | -
AGPAT181: 1-octadec-7-enoyl-sn-glycerol 3-phosphate O-acyltransferase (n-C18:1) | 1-octadec-11-enoyl-sn-glycerol 3-phosphate + cis-octadec-11-enoyl-[acyl-carrier protein] (n-C18:1) → acyl carrier protein + 1,2-dioctadec-11-enoyl-sn-glycerol 3-phosphate | cytosol | 2.3.1.51 | 411470.6.peg.1167 or 411470.6.peg.736 | -
DASYN181: CDP-diacylglycerol synthetase (n-C18:1) | CTP + H+ + 1,2-dioctadec-11-enoyl-sn-glycerol 3-phosphate → CDP-1,2-dioctadec-11-enoylglycerol + Diphosphate | cytosol | 2.7.7.41 | 411470.6.peg.3150 | -
PGSA181: Phosphatidylglycerol synthase (n-C18:1) | CDP-1,2-dioctadec-11-enoylglycerol + Glycerol 3-phosphate → CMP + H+ + Phosphatidylglycerophosphate (dioctadec-11-enoyl, n-C18:1) | cytosol | 2.7.8.5 | 411470.6.peg.1671 or 411470.6.peg.2471 | -
PSSA181: Phosphatidylserine syntase (n-C18:1) | CDP-1,2-dioctadec-11-enoylglycerol + L-serine → CMP + H+ + phosphatidylserine (dioctadec-11-enoyl, n-C18:1) | cytosol | 2.7.8.8 | 411470.6.peg.3376 | -
PSD181: Phosphatidylserine decarboxylase (n-C18:1) | H+ + phosphatidylserine (dioctadec-11-enoyl, n-C18:1) → CO2 + phosphatidylethanolamine (dioctadec-11-enoyl, n-C18:1) | cytosol | 4.1.1.65 | 411470.6.peg.3377 | -
LPLIPAL1A181: Lysophospholipase L1 (2-acylglycerophosphotidate, n-C18:1) | 1-octadec-11-enoyl-sn-glycerol 3-phosphate + H2O → Glycerol 3-phosphate + H+ + octadecenoate (n-C18:1) | cytosol | 3.1.1.5 | 411470.6.peg.2732 | -
G3PCT: glycerol-3-phosphate cytidylyltransferase | CTP + Glycerol 3-phosphate + H+ → CDPglycerol + Diphosphate | cytosol | 2.7.7.39 | 411470.6.peg.1597 | -
G3PD1: Glycerol-3-Phosphate Dehydrogenase (NAD) | Glycerol 3-phosphate + NAD+ ⇌ Dihydroxyacetone phosphate + H+ + NADH | cytosol | 1.1.1.94 | 411470.6.peg.2491 | -
G3PD2: glycerol-3-phosphate dehydrogenase (NADP) | Glycerol 3-phosphate + NADP+ → Dihydroxyacetone phosphate + H+ + NADPH | cytosol | 1.1.1.94 | 411470.6.peg.2491 | -
GPDDA1: Glycerophosphodiester Phosphodiesterase (Glycerophosphocholine) | sn-Glycero-3-phosphocholine + H2O → Choline + Glycerol 3-phosphate + H+ | cytosol | 3.1.4.2, 3.1.4.46 | 411470.6.peg.2303 | -
LPLIPAL1E120: Lysophospholipase L1 (2-acylglycerophosphoethanolamine, n-C12:0) | 1-Acyl-sn-glycero-3-phosphoethanolamine (n-C12:0) + H2O → laurate + sn-Glycero-3-phosphoethanolamine + H+ | cytosol | 3.1.1.5 | 411470.6.peg.2732 | -
GPDDA2: Glycerophosphodiester phosphodiesterase (Glycerophosphoethanolamine) | sn-Glycero-3-phosphoethanolamine + H2O → Ethanolamine + Glycerol 3-phosphate + H+ | cytosol | 3.1.4.46 | 411470.6.peg.2303 | -
LPLIPAL1E140: Lysophospholipase L1 (2-acylglycerophosphoethanolamine, n-C14:0) | 1-Acyl-sn-glycero-3-phosphoethanolamine (n-C14:0) + H2O → sn-Glycero-3-phosphoethanolamine + H+ + tetradecanoate (n-C14:0) | cytosol | 3.1.1.5 | 411470.6.peg.2732 | -
LPLIPAL1E141: Lysophospholipase L1 (2-acylglycerophosphoethanolamine, n-C14:1) | 1-Acyl-sn-glycero-3-phosphoethanolamine (n-C14:1) + H2O → sn-Glycero-3-phosphoethanolamine + H+ + tetradecenoate (n-C14:1) | cytosol | 3.1.1.5 | 411470.6.peg.2732 | -
LPLIPAL1E160: Lysophospholipase L1 (2-acylglycerophosphoethanolamine, n-C16:0) | 1-Acyl-sn-glycero-3-phosphoethanolamine (n-C16:0) + H2O → sn-Glycero-3-phosphoethanolamine + H+ + Hexadecanoate (n-C16:0) | cytosol | 3.1.1.5 | 411470.6.peg.2732 | -
LPLIPAL1E161: Lysophospholipase L1 (2-acylglycerophosphoethanolamine, n-C16:1) | 1-Acyl-sn-glycero-3-phosphoethanolamine (n-C16:1) + H2O → sn-Glycero-3-phosphoethanolamine + H+ + Hexadecenoate (n-C16:1) | cytosol | 3.1.1.5 | 411470.6.peg.2732 | -
LPLIPAL1E180: Lysophospholipase L1 (2-acylglycerophosphoethanolamine, n-C18:0) | 1-Acyl-sn-glycero-3-phosphoethanolamine (n-C18:0) + H2O → sn-Glycero-3-phosphoethanolamine + H+ + octadecanoate (n-C18:0) | cytosol | 3.1.1.5 | 411470.6.peg.2732 | -
LPLIPAL1E181: Lysophospholipase L1 (2-acylglycerophosphoethanolamine, n-C18:1) | 1-Acyl-sn-glycero-3-phosphoethanolamine (n-C18:1) + H2O → sn-Glycero-3-phosphoethanolamine + H+ + octadecenoate (n-C18:1) | cytosol | 3.1.1.5 | 411470.6.peg.2732 | -
LPLIPAL1G120: Lysophospholipase L1 (2-acylglycerophosphoglycerol, n-C12:0) | 1-Acyl-sn-glycero-3-phosphoglycerol (n-C12:0) + H2O → laurate + Glycerophosphoglycerol + H+ | cytosol | 3.1.1.5 | 411470.6.peg.2732 | -
GPDDA4: Glycerophosphodiester phosphodiesterase (Glycerophosphoglycerol) | Glycerophosphoglycerol + H2O → Glycerol 3-phosphate + Glycerol + H+ | cytosol | 3.1.4.46 | 411470.6.peg.2303 | -
LPLIPAL1G140: Lysophospholipase L1 (2-acylglycerophosphoglycerol, n-C14:0) | 1-Acyl-sn-glycero-3-phosphoglycerol (n-C14:0) + H2O → Glycerophosphoglycerol + H+ + tetradecanoate (n-C14:0) | cytosol | 3.1.1.5 | 411470.6.peg.2732 | -
LPLIPAL1G141: Lysophospholipase L1 (2-acylglycerophosphoglycerol, n-C14:1) | 1-Acyl-sn-glycero-3-phosphoglycerol (n-C14:1) + H2O → Glycerophosphoglycerol + H+ + tetradecenoate (n-C14:1) | cytosol | 3.1.1.5 | 411470.6.peg.2732 | -
LPLIPAL1G160: Lysophospholipase L1 (2-acylglycerophosphoglycerol, n-C16:0) | 1-Acyl-sn-glycero-3-phosphoglycerol (n-C16:0) + H2O → Glycerophosphoglycerol + H+ + Hexadecanoate (n-C16:0) | cytosol | 3.1.1.5 | 411470.6.peg.2732 | -
LPLIPAL1G161: Lysophospholipase L1 (2-acylglycerophosphoglycerol, n-C16:1) | 1-Acyl-sn-glycero-3-phosphoglycerol (n-C16:1) + H2O → Glycerophosphoglycerol + H+ + Hexadecenoate (n-C16:1) | cytosol | 3.1.1.5 | 411470.6.peg.2732 | -
LPLIPAL1G180: Lysophospholipase L1 (2-acylglycerophosphoglycerol, n-C18:0) | 1-Acyl-sn-glycero-3-phosphoglycerol (n-C18:0) + H2O → Glycerophosphoglycerol + H+ + octadecanoate (n-C18:0) | cytosol | 3.1.1.5 | 411470.6.peg.2732 | -
LPLIPAL1G181: Lysophospholipase L1 (2-acylglycerophosphoglycerol, n-C18:1) | 1-Acyl-sn-glycero-3-phosphoglycerol (n-C18:1) + H2O → Glycerophosphoglycerol + H+ + octadecenoate (n-C18:1) | cytosol | 3.1.1.5 | 411470.6.peg.2732 | -
LPLIPAL2A120: Lysophospholipase L2 (2-acylglycerophosphotidate, n-C12:0) | 2-dodecanoyl-sn-glycerol 3-phosphate + H2O → laurate + Glycerol 3-phosphate + 2 H+ | cytosol | 3.1.1.5 | 411470.6.peg.2732 | -
LPLIPAL2A140: Lysophospholipase L2 (2-acylglycerophosphotidate, n-C14:0) | 2-tetradecanoyl-sn-glycerol 3-phosphate + H2O → Glycerol 3-phosphate + 2 H+ + tetradecanoate (n-C14:0) | cytosol | 3.1.1.5 | 411470.6.peg.2732 | -
LPLIPAL2A141: Lysophospholipase L2 (2-acylglycerophosphotidate, n-C14:1) | 2-tetradec-7-enoyl-sn-glycerol 3-phosphate + H2O → Glycerol 3-phosphate + 2 H+ + tetradecenoate (n-C14:1) | cytosol | 3.1.1.5 | 411470.6.peg.2732 | -
LPLIPAL2A160: Lysophospholipase L2 (2-acylglycerophosphotidate, n-C16:0) | 2-hexadecanoyl-sn-glycerol 3-phosphate + H2O → Glycerol 3-phosphate + 2 H+ + Hexadecanoate (n-C16:0) | cytosol | 3.1.1.5 | 411470.6.peg.2732 | -
LPLIPAL2A161: Lysophospholipase L2 (2-acylglycerophosphotidate, n-C16:1) | 2-hexadec-9-enoyl-sn-glycerol 3-phosphate + H2O → Glycerol 3-phosphate + 2 H+ + Hexadecenoate (n-C16:1) | cytosol | 3.1.1.5 | 411470.6.peg.2732 | -
LPLIPAL2A180: Lysophospholipase L2 (2-acylglycerophosphotidate, n-C18:0) | 2-octadecanoyl-sn-glycerol 3-phosphate + H2O → Glycerol 3-phosphate + 2 H+ + octadecanoate (n-C18:0) | cytosol | 3.1.1.5 | 411470.6.peg.2732 | -
LPLIPAL2A181: Lysophospholipase L2 (2-acylglycerophosphotidate, n-C18:1) | 2-octadec-11-enoyl-sn-glycerol 3-phosphate + H2O → Glycerol 3-phosphate + 2 H+ + octadecenoate (n-C18:1) | cytosol | 3.1.1.5 | 411470.6.peg.2732 | -
LPLIPAL2E120: Lysophospholipase L2 (2-acylglycerophosphoethanolamine, n-C12:0) | 2-Acyl-sn-glycero-3-phosphoethanolamine (n-C12:0) + H2O → laurate + sn-Glycero-3-phosphoethanolamine + H+ | cytosol | 3.1.1.5 | 411470.6.peg.2732 | -
LPLIPAL2E140: Lysophospholipase L2 (2-acylglycerophosphoethanolamine, n-C14:0) | 2-Acyl-sn-glycero-3-phosphoethanolamine (n-C14:0) + H2O → sn-Glycero-3-phosphoethanolamine + H+ + tetradecanoate (n-C14:0) | cytosol | 3.1.1.5 | 411470.6.peg.2732 | -
LPLIPAL2E141: Lysophospholipase L2 (2-acylglycerophosphoethanolamine, n-C14:1) | 2-Acyl-sn-glycero-3-phosphoethanolamine (n-C14:1) + H2O → sn-Glycero-3-phosphoethanolamine + H+ + tetradecenoate (n-C14:1) | cytosol | 3.1.1.5 | 411470.6.peg.2732 | -
LPLIPAL2E160: Lysophospholipase L2 (2-acylglycerophosphoethanolamine, n-C16:0) | 2-Acyl-sn-glycero-3-phosphoethanolamine (n-C16:0) + H2O → sn-Glycero-3-phosphoethanolamine + H+ + Hexadecanoate (n-C16:0) | cytosol | 3.1.1.5 | 411470.6.peg.2732 | -
LPLIPAL2E161: Lysophospholipase L2 (2-acylglycerophosphoethanolamine, n-C16:1) | 2-Acyl-sn-glycero-3-phosphoethanolamine (n-C16:1) + H2O → sn-Glycero-3-phosphoethanolamine + H+ + Hexadecenoate (n-C16:1) | cytosol | 3.1.1.5 | 411470.6.peg.2732 | -
LPLIPAL2E180: Lysophospholipase L2 (2-acylglycerophosphoethanolamine, n-C18:0) | 2-Acyl-sn-glycero-3-phosphoethanolamine (n-C18:0) + H2O → sn-Glycero-3-phosphoethanolamine + H+ + octadecanoate (n-C18:0) | cytosol | 3.1.1.5 | 411470.6.peg.2732 | -
LPLIPAL2E181: Lysophospholipase L2 (2-acylglycerophosphoethanolamine, n-C18:1) | 2-Acyl-sn-glycero-3-phosphoethanolamine (n-C18:1) + H2O → sn-Glycero-3-phosphoethanolamine + H+ + octadecenoate (n-C18:1) | cytosol | 3.1.1.5 | 411470.6.peg.2732 | -
LPLIPAL2G120: Lysophospholipase L2 (2-acylglycerophosphoglycerol, n-C12:0) | 2-Acyl-sn-glycero-3-phosphoglycerol (n-C12:0) + H2O → laurate + Glycerophosphoglycerol + H+ | cytosol | 3.1.1.5 | 411470.6.peg.2732 | -
LPLIPAL2G140: Lysophospholipase L2 (2-acylglycerophosphoglycerol, n-C14:0) | 2-Acyl-sn-glycero-3-phosphoglycerol (n-C14:0) + H2O → Glycerophosphoglycerol + H+ + tetradecanoate (n-C14:0) | cytosol | 3.1.1.5 | 411470.6.peg.2732 | -
LPLIPAL2G141: Lysophospholipase L2 (2-acylglycerophosphoglycerol, n-C14:1) | 2-Acyl-sn-glycero-3-phosphoglycerol (n-C14:1) + H2O → Glycerophosphoglycerol + H+ + tetradecenoate (n-C14:1) | cytosol | 3.1.1.5 | 411470.6.peg.2732 | -
LPLIPAL2G160: Lysophospholipase L2 (2-acylglycerophosphoglycerol, n-C16:0) | 2-Acyl-sn-glycero-3-phosphoglycerol (n-C16:0) + H2O → Glycerophosphoglycerol + H+ + Hexadecanoate (n-C16:0) | cytosol | 3.1.1.5 | 411470.6.peg.2732 | -
LPLIPAL2G161: Lysophospholipase L2 (2-acylglycerophosphoglycerol, n-C16:1) | 2-Acyl-sn-glycero-3-phosphoglycerol (n-C16:1) + H2O → Glycerophosphoglycerol + H+ + Hexadecenoate (n-C16:1) | cytosol | 3.1.1.5 | 411470.6.peg.2732 | -
LPLIPAL2G180: Lysophospholipase L2 (2-acylglycerophosphoglycerol, n-C18:0) | 2-Acyl-sn-glycero-3-phosphoglycerol (n-C18:0) + H2O → Glycerophosphoglycerol + H+ + octadecanoate (n-C18:0) | cytosol | 3.1.1.5 | 411470.6.peg.2732 | -
LPLIPAL2G181: Lysophospholipase L2 (2-acylglycerophosphoglycerol, n-C18:1) | 2-Acyl-sn-glycero-3-phosphoglycerol (n-C18:1) + H2O → Glycerophosphoglycerol + H+ + octadecenoate (n-C18:1) | cytosol | 3.1.1.5 | 411470.6.peg.2732 | -